Lipoprotein biosynthesis (diacylglyceryl transfer) in Bifidobacterium mongoliense DSM 21395

Class: Protein modification. Proteins placed by automatic annotation (unreviewed entries).

Member: phosphatidylglycerol--prolipoprotein diacylglyceryl transferase (EC 2.5.1.145). Genes: lgt (BMON_0706, A0A087C0K2)
  L-cysteinyl-[prolipoprotein] + a 1,2-diacyl-sn-glycero-3-phospho-(1'-sn-glycerol) = an S-1,2-diacyl-sn-glyceryl-L-cysteinyl-[prolipoprotein] + sn-glycerol 1-phosphate + H(+) [RHEA:56712]
